Styrene degradation - Halalkalibacterium halodurans
KEGG pathway bha00643
Organism: Halalkalibacterium halodurans (Prokaryotes > Bacteria > Bacilli > Halalkalibacterium)
Genes are placed on KEGG's reference pathway by orthology. The organism may not use every step.
Class: Metabolism > Xenobiotics biodegradation and metabolism

## Reactions
* Lactoyl-CoA => (S)-Lactate. Lactoyl-CoA + Acetate <=> (S)-Lactate + Acetyl-CoA (R05508, EC 2.8.3.1). Catalysed by propionate CoA-transferase: BH3898.
* Acrylamide => Acrylic acid. Acrylic acid + Ammonia <=> Acrylamide + H2O (R05551, EC 3.5.1.4). Catalysed by amidase: BH0025.
* 3-Vinylcatechol => 2-Hydroxy-6-oxoocta-2,4,7-trienoate. 3-Vinylcatechol + Oxygen <=> 2-Hydroxy-6-oxoocta-2,4,7-trienoate (R05404, EC 1.13.11.2). Catalysed by catechol 2,3-dioxygenase: BH3305.
* 2-Phenylacetamide => Phenylacetic acid. 2-Phenylacetamide + H2O <=> Phenylacetic acid + Ammonia (R02540, EC 3.5.1.4). Catalysed by amidase: BH0025.
